Organism: Ananas comosus
Source: MapMan bin assignment (PLAZA 5.0)

Genes assigned to this bin (2):
- LOC109723698 (cytochrome c oxidase subunit 5C-like)
- Aco020315

MapMan bin: Cellular respiration > oxidative phosphorylation > cytochrome c oxidase complex > core components > component COX5c
Identifier: 2.4.5.1.5
Parent bin: Cellular respiration > oxidative phosphorylation > cytochrome c oxidase complex > core components
